One subsystem of EMBL GEMs Dyadobacter crusticola DSM 16708, a genome-scale metabolic model of Dyadobacter crusticola DSM 16708: 67 reactions and 5 genes.
The model file names no subsystems; reactions are grouped by the subsystem or pathway that their identifiers have in BiGG, VMH, KEGG or MetaCyc, so a group may be only a fragment of its pathway.

1. 5-Dehydro-D-gluconate transport via diffusion (extracellular to periplasm)
   5-Dehydro-D-gluconate [extracellular space] <-> 5-Dehydro-D-gluconate [periplasm]

2. Acetate transport via diffusion (extracellular to periplasm)
   Acetate [extracellular space] <-> Acetate [periplasm]
   Genes: WP_031528199.1 or WP_031528897.1

3. Adenine transport via diffusion (extracellular to periplasm)
   Adenine [extracellular space] <-> Adenine [periplasm]

4. Alpha-ketoglutarate transport via diffusion (extracellular to periplasm)
   2-Oxoglutarate [extracellular space] <-> 2-Oxoglutarate [periplasm]

5. D-alanyl-D-alanine (DalaDala) transport via diffusion (extracellular to periplasm)
   D-Alanyl-D-alanine [extracellular space] <-> D-Alanyl-D-alanine [periplasm]

6. GlcNAc-anhMurNAc transport via diffusion (extracellular to periplasm)
   N-Acetyl-D-glucosamine(anhydrous)N-Acetylmuramic acid [extracellular space] <-> N-Acetyl-D-glucosamine(anhydrous)N-Acetylmuramic acid [periplasm]

7. L-asparagine transport via diffusion (extracellular to periplasm)
   L-Asparagine [extracellular space] <-> L-Asparagine [periplasm]

8. Arsenite transport via diffusion (extracellular to periplasm)
   Arsenite [extracellular space] <-> Arsenite [periplasm]

9. Butyrate transport via diffusion (extracellular to periplasm)
   Butyrate (n-C4:0) [extracellular space] <-> Butyrate (n-C4:0) [periplasm]
   Genes: WP_031528199.1 or WP_031528897.1

10. Calcium (Ca+2) transport via diffusion (extracellular to periplasm), EC 3.6.3.8
   Calcium [extracellular space] <-> Calcium [periplasm]
   Genes: WP_031528199.1 or WP_031528897.1

11. Cadmium (Cd+2) transport via diffusion (extracellular to periplasm)
   Cadmium [extracellular space] <-> Cadmium [periplasm]
   Genes: WP_031528199.1 or WP_031528897.1

12. Choline transport via diffusion (extracellular to periplasm)
   Choline [extracellular space] <-> Choline [periplasm]

13. Cellobiose transport transport via diffusion extracellular to periplasm
   Cellobiose [extracellular space] <-> Cellobiose [periplasm]
   Genes: WP_031525803.1

14. Cellobiose transport via permease
   Cellobiose [periplasm] -> Cellobiose [cytosol]

15. Chloride (Cl-1) transport via diffusion (extracellular to periplasm)
   Chloride [extracellular space] <-> Chloride [periplasm]
   Genes: WP_031528199.1 or WP_031528897.1

16. CO2 transport via diffusion (extracellular to periplasm)
   CO2 [extracellular space] <-> CO2 [periplasm]
   Genes: WP_031528199.1 or WP_031528897.1

17. D-arabinose transport via diffusion (extracellular to periplasm)
   D Arabinose [extracellular space] <-> D Arabinose [periplasm]
   Genes: WP_031525803.1

18. Decanoate transport via diffusion (extracellular to periplasm)
   Decanoate (n-C10:0) [extracellular space] <-> Decanoate (n-C10:0) [periplasm]

19. Ethanol transport via diffusion (extracellular to periplasm)
   Ethanol [extracellular space] <-> Ethanol [periplasm]
   Genes: WP_031528199.1 or WP_031528897.1

20. Iron (II) transport via diffusion (extracellular to periplasm)
   Fe2+ [extracellular space] <-> Fe2+ [periplasm]
   Genes: WP_031528199.1 or WP_031528897.1

21. Iron (III) transport via diffusion (extracellular to periplasm)
   Fe3+ [extracellular space] <-> Fe3+ [periplasm]
   Genes: WP_031528199.1 or WP_031528897.1

22. Formate transport via diffusion (extracellular to periplasm)
   Formate [extracellular space] <-> Formate [periplasm]
   Genes: WP_031528199.1 or WP_031528897.1

23. D-fructose transport via diffusion (extracellular to periplasm)
   D-Fructose [extracellular space] <-> D-Fructose [periplasm]

24. L-fucose transport via diffusion (extracellular to periplasm)
   L-Fucose [extracellular space] <-> L-Fucose [periplasm]

25. Fumarate transport via diffusion (extracellular to periplasm)
   Fumarate [extracellular space] <-> Fumarate [periplasm]

26. Glycero-3-phosphoethanolamine transport via diffusion (extracellular to periplasm)
   Sn-Glycero-3-phosphoethanolamine [extracellular space] <-> Sn-Glycero-3-phosphoethanolamine [periplasm]

27. Glycerophoglycerol transport via diffusion (extracellular to periplasm)
   Glycerophosphoglycerol [extracellular space] <-> Glycerophosphoglycerol [periplasm]

28. D-galactonate transport via diffusion (extracellular to periplasm)
   D-Galactonate [extracellular space] <-> D-Galactonate [periplasm]

29. D-galacturonate transport via diffusion (extracellular to periplasm)
   D-Galacturonate [extracellular space] <-> D-Galacturonate [periplasm]
   Genes: WP_031528199.1 or WP_031528897.1

30. D-glucuronat transport via diffusion (extracellular to periplasm)
   D-Glucuronate [extracellular space] <-> D-Glucuronate [periplasm]
   Genes: WP_031528199.1 or WP_031528897.1

31. L-glutamine transport via diffusion (extracellular to periplasm)
   L-Glutamine [extracellular space] <-> L-Glutamine [periplasm]

32. Glycine betaine transport via diffusion (extracellular to periplasm)
   Glycine betaine [extracellular space] <-> Glycine betaine [periplasm]

33. Glycerol-3-phosphate transport via diffusion (extracellular to periplasm)
   Glycerol 3-phosphate [extracellular space] <-> Glycerol 3-phosphate [periplasm]

34. Glycerol transport via diffusion (extracellular to periplasm)
   Glycerol [extracellular space] <-> Glycerol [periplasm]
   Genes: WP_031528199.1 or WP_031528897.1

35. Glutathione transport via diffusion (extracellular to periplasm)
   Reduced glutathione [extracellular space] <-> Reduced glutathione [periplasm]

36. H2O transport via diffusion (extracellular to periplasm)
   H2O [extracellular space] <-> H2O [periplasm]
   Genes: WP_031527470.1 or WP_031528199.1 or WP_031528897.1 or WP_035333532.1 (can also be spontaneous)

37. Hydrogen transport via diffusion (extracellular to periplasm)
   H2 [extracellular space] <-> H2 [periplasm]
   Genes: WP_031528199.1 or WP_031528897.1

38. Proton transport via diffusion (extracellular to periplasm)
   H+ [extracellular space] <-> H+ [periplasm]
   Genes: WP_031528199.1 or WP_031528897.1

39. Hexanoate transport via diffusion (extracellular to periplasm)
   Hexanoate (n-C6:0) [extracellular space] <-> Hexanoate (n-C6:0) [periplasm]

40. Hypoxanthine transport via diffusion (extracellular to periplasm)
   Hypoxanthine [extracellular space] <-> Hypoxanthine [periplasm]
   Genes: WP_031528199.1 or WP_031528897.1

41. L-idonate transport via diffusion (extracellular to periplasm)
   L-Idonate [extracellular space] <-> L-Idonate [periplasm]

42. L-isoleucine transport via diffusion (extracellular to periplasm)
   L-Isoleucine [extracellular space] <-> L-Isoleucine [periplasm]
   Genes: WP_031528199.1 or WP_031528897.1

43. Inositol transport via diffusion (extracellular to periplasm)
   Myo-Inositol [extracellular space] <-> Myo-Inositol [periplasm]

44. Potassium transport via diffusion (extracellular to periplasm)
   Potassium [extracellular space] <-> Potassium [periplasm]
   Genes: WP_031528199.1 or WP_031528897.1

45. L-leucine transport via diffusion (extracellular to periplasm)
   L-Leucine [extracellular space] <-> L-Leucine [periplasm]
   Genes: WP_031528199.1 or WP_031528897.1

46. L-Lyxose transport via diffusion (extracellular to periplasm)
   L-Lyxose [extracellular space] <-> L-Lyxose [periplasm]

47. Methanol transport via diffusion (extracellular to periplasm)
   Methanol [extracellular space] <-> Methanol [periplasm]
   Genes: WP_031528199.1 or WP_031528897.1

48. Magnesium (Mg+2) transport via diffusion (extracellular to periplasm)
   Magnesium [extracellular space] <-> Magnesium [periplasm]
   Genes: WP_031528199.1 or WP_031528897.1

49. Sodium transport via diffusion (extracellular to periplasm)
   Sodium [extracellular space] <-> Sodium [periplasm]
   Genes: WP_031528199.1 or WP_031528897.1

50. Ammonia transport via diffusion (extracellular to periplasm)
   Ammonium [extracellular space] <-> Ammonium [periplasm]
   Genes: WP_031528199.1 or WP_031528897.1 (can also be spontaneous)

51. Nickel transport via diffusion (extracellular to periplasm)
   Nickel [extracellular space] <-> Nickel [periplasm]
   Genes: WP_031528199.1 or WP_031528897.1

52. Nitrite transport via diffusion (extracellular to periplasm)
   Nitrite [extracellular space] <-> Nitrite [periplasm]
   Genes: WP_031528199.1 or WP_031528897.1

53. Nitrate transport via diffusion (extracellular to periplasm)
   Nitrate [extracellular space] <-> Nitrate [periplasm]
   Genes: WP_031528199.1 or WP_031528897.1

54. Oxaloacetate transport via diffusion extracellular to periplasm, EC 5.3.2.2
   Oxaloacetate [extracellular space] <-> Oxaloacetate [periplasm]

55. Octanoate transport via diffusion (extracellular to periplasm)
   Octanoate (n-C8:0) [extracellular space] <-> Octanoate (n-C8:0) [periplasm]

56. Orotate transport via diffusion (extracellular to periplasm)
   Orotate [extracellular space] <-> Orotate [periplasm]

57. Phosphate transport via diffusion (extracellular to periplasm)
   Phosphate [extracellular space] <-> Phosphate [periplasm]
   Genes: WP_031528199.1 or WP_031528897.1

58. Propionate transport via diffusion
   Propionate (n-C3:0) [extracellular space] <-> Propionate (n-C3:0) [periplasm]
   Genes: WP_031528199.1 or WP_031528897.1

59. Putrescine transport via diffusion (extracellular to periplasm)
   Putrescine [extracellular space] <-> Putrescine [periplasm]

60. Pyruvate transport via diffusion (extracellular to periplasm)
   Pyruvate [extracellular space] <-> Pyruvate [periplasm]
   Genes: WP_031528199.1 or WP_031528897.1

61. Raffinose transport transport via diffusion extracellular to periplasm
   Raffinose [extracellular space] <-> Raffinose [periplasm]
   Genes: WP_031525803.1

62. L-rhamnose transport via diffusion (extracellular to periplasm)
   L-Rhamnose [extracellular space] <-> L-Rhamnose [periplasm]

63. Shikimate transport via diffusion (extracellular to periplasm)
   Shikimate [extracellular space] <-> Shikimate [periplasm]

64. Sulfate transport via diffusion (extracellular to periplasm)
   Sulfate [extracellular space] <-> Sulfate [periplasm]
   Genes: WP_031528199.1 or WP_031528897.1

65. Trehalose transport via diffusion (extracellular to periplasm)
   Trehalose [extracellular space] <-> Trehalose [periplasm]

66. L-valine transport via diffusion (extracellular to periplasm)
   L-Valine [extracellular space] <-> L-Valine [periplasm]
   Genes: WP_031528199.1 or WP_031528897.1

67. Zinc (Zn+2) transport via diffusion (extracellular to periplasm)
   Zinc [extracellular space] <-> Zinc [periplasm]
   Genes: WP_031528199.1 or WP_031528897.1

Genes: WP_031528199.1, WP_031528897.1, WP_031525803.1, WP_031527470.1, WP_035333532.1

Subsystem: Transport, Outer Membrane Porin